Iron-sulfur cluster biosynthesis in Pandoraea bronchicola

Class: Cofactor biosynthesis. Proteins placed by automatic annotation (unreviewed entries).

Member: cysteine desulfurase (EC 2.8.1.7). Genes: iscS (PBR20603_01749, A0A5E5BPL9), iscS (PBR20603_01567, A0A5E5BTG1)
  (sulfur carrier)-H + L-cysteine = (sulfur carrier)-SH + L-alanine [RHEA:43892]
